L-glutamate biosynthesis via GLT pathway in Gossypium barbadense

Class: Amino-acid biosynthesis. Proteins placed by automatic annotation (unreviewed entries).

Sub-pathway: L-glutamate from 2-oxoglutarate and L-glutamine (NAD(+) route)
Step 1 of 1: glutamate synthase (NADH) (EC 1.4.1.14). Genes: ES319_D08G115600v1 (A0A5J5QDG9), ES319_A12G262100v1 (A0A5J5TFJ8)
  2 L-glutamate + NAD(+) = L-glutamine + 2-oxoglutarate + NADH + H(+) [RHEA:13753]
